# DEL1 targets

Organism: Arabidopsis thaliana
Source: PlantRegMap
Method: promoter motif matches that lie in conserved elements or pass the FunTFBS conservation filter

Targets with a functional binding site (FunTFBS) (106):
MCM3 AT5G06580 SCO2 AT3G18670 DOT4 AT1G20750 AT5G63960 COP9 AT5G52220 AT3G56870 emb1967 AT5G63390 POLA2 MBD10 ORC3 ORC4 AT4G31805 AT2G33000 POLD3 AT4G14120 MYB1 KOM APG2 AT5G14560 AT5G06590
HSF1 RFC2 AT1G05920 PSAT1 UBP21 ORC1B MAP65-5 AT1G26220 AT1G20225 NS2 AT1G79950 AT3G58130 AT5G05240 AT1G20230 PGRL1B ARK3 RPA32B TIF3H1 IRE AT2G45870 MCM9 AT2G45860 AT3G57440 ETG1 PTAC5
AT4G02465 BARD1 RAD5 AT3G05905 AT3G23740 MSH2 MCM6 CFM2 AT3G19620 AT3G56250 ORC1A PKP-BETA1 PELPK1 CTF18 AT4G18740 AT5G02220 AT1G09320 RAD54 AT2G39865 MCM8 ATIM AT5G63550 AT1G68710 LNO1 AT4G17760
AT4G12640 AT1G16080 AT3G01360 UBA2A emb1379 RMI1 AT1G22660 TIL1 ORC2 AT3G48540 AT4G35030 ICU2 AT1G27880 AT1G20760 AT1G20720 AT3G29300 MSH6 AT4G14805 AT1G29630 AT5G64450 AT5G43530 BGLU13 GH9B6 TLP8 CRN
AT3G09670 GH9B1 AT2G03380 ADT6 AT3G14740 AT1G74150

Targets with a motif in a conserved element (193):
RLK902, AT1G14430, CXIP4, AT4G17560, HVA22K, AT1G77420, AT5G64541, AT4G17100, AT4G14622, AT4G14620, AT2G20250, AT3G23700, AT5G07400, AT5G18950, GRX4, AT4G10740, RHD2, Pol{lambda}, AT1G10652, AT5G25930, PFK4, AT5G55600, RBR1, AT5G25310, AT3G17740,
AT5G51920, AT1G48360, CRB, AT5G15740, AT1G31760, AT3G27640, AT3G61320, AT4G26055, AT1G75980, AT4G02900, TTL, AT1G13990, FRS12, AT1G48160, AT1G28100, AT4G27510, TZP, RLP52, RNR1, AT5G14030, FZR2, MCM5, UNE16, EMB2813, PAP20,
RAD50, AT1G10090, UMAMIT3, VFB3, PUP16, AT3G05830, AT2G43745, CNGC18, KICP-02, AT1G20816, AT1G70820, AT4G35880, AT5G24760, AT4G26965, XLG2, AT2G43865, AT3G01810, AT2G14850, BGAL16, AT1G18415, XIC, MCM4, AT4G36700, PrfB3, NRAMP5,
PP2AA3, AT5G52960, PP2CG1, AT1G12423, AT1G16740, BPG2, RAD51B, UP6, AT5G52882, AT5G63490, ATMG00060, IRX1, DML1, RPA2, AT5G52950, MSI2, AT4G23860, AT1G09870, AT59, At17.1, AT3G60660, AT5G09910, YLMG1-2, MIM, AT5G15340,
G3Pp4, AT1G09330, AT2G14910, AT1G31840, IMPA-7, Tic22-III, AT5G54940, ROP1, AT5G65120, AT3G56810, MYB65, AT4G10950, AT1G19650, CDT1A, MCM2, AT5G10900, AT2G35658, AT4G28000, AHP2, AT4G29310, AT3G52900, AT3G12290, AT5G53920, AT2G41190, AGL20,
orf107b, AT1G66810, AT2G28920, AT1G31835, AT2G17210, AT5G66470, AT3G19274, TSK, AT5G49110, AT2G42750, AT5G25580, VEL2, PTAC2, AT1G05060, AT5G22620, AT2G02960, GolS7, AT5G14020, PSAE-2, AT5G44330, MSI1, AT1G62780, AT4G19980, CRF1, AT3G18535,
AT4G34320, EMB3141, ATMG00280, TUB8, AT5G01760, AT5G40460, AT2G07724, AT5G05140, AT4G28170, AT5G27870, AT2G20110, AT5G62820, RECQ4A, AT1G07702, EMB2247, LPA3, hda10, AT4G30260, AT2G24970, MSH1, GDPD2, LBD4, ZW18, AT1G11380, AT3G49410,
AT3G05610, AT4G39240, AT1G18440, AT4G30250, AT1G72460, AT5G15480, ACX2, PGK, AT5G17590, AT5G61550, AT1G67180, AT1G64300, AT5G16420, AT4G30845, AT1G50620, AT2G07732, AT5G61865, AT1G73050

Transcription factor gene: AT3G48160
Family: E2F/DP
Product: DP-E2F-like 1
